# Protein homeostasis > ubiquitin-proteasome system > ubiquitin-fold protein conjugation > Cullin-based ubiquitylation complexes > CUL4-DDB1 E3 ubiquitin ligase complexes > substrate adaptor activities

Organism: Phyllostachys edulis
Source: MapMan bin assignment (PLAZA 5.0)

Protein homeostasis > ubiquitin-proteasome system > ubiquitin-fold protein conjugation > Cullin-based ubiquitylation complexes > CUL4-DDB1 E3 ubiquitin ligase complexes > substrate adaptor activities > substrate adaptor (OZS3) (1):
- PH02Gene33811

Protein homeostasis > ubiquitin-proteasome system > ubiquitin-fold protein conjugation > Cullin-based ubiquitylation complexes > CUL4-DDB1 E3 ubiquitin ligase complexes > substrate adaptor activities > substrate adaptor (ABD1) (3):
- PH02Gene00096
- PH02Gene02996
- PH02Gene18618

Protein homeostasis > ubiquitin-proteasome system > ubiquitin-fold protein conjugation > Cullin-based ubiquitylation complexes > CUL4-DDB1 E3 ubiquitin ligase complexes > substrate adaptor activities > substrate adaptor (ASG2) (2):
PH02Gene05464, PH02Gene15287

Protein homeostasis > ubiquitin-proteasome system > ubiquitin-fold protein conjugation > Cullin-based ubiquitylation complexes > CUL4-DDB1 E3 ubiquitin ligase complexes > substrate adaptor activities > COP1-SPA substrate adaptor subcomplex (7):
- PH02Gene02497
- PH02Gene04209
- PH02Gene15339
- PH02Gene18777
- PH02Gene21372
- PH02Gene22234
- PH02Gene50707

Identifier: 19.2.2.8.3.4
Parent bin: Protein homeostasis > ubiquitin-proteasome system > ubiquitin-fold protein conjugation > Cullin-based ubiquitylation complexes > CUL4-DDB1 E3 ubiquitin ligase complexes
Child terms with annotated genes: Protein homeostasis > ubiquitin-proteasome system > ubiquitin-fold protein conjugation > Cullin-based ubiquitylation complexes > CUL4-DDB1 E3 ubiquitin ligase complexes > substrate adaptor activities > substrate adaptor (OZS3) (1); Protein homeostasis > ubiquitin-proteasome system > ubiquitin-fold protein conjugation > Cullin-based ubiquitylation complexes > CUL4-DDB1 E3 ubiquitin ligase complexes > substrate adaptor activities > substrate adaptor (ABD1) (3); Protein homeostasis > ubiquitin-proteasome system > ubiquitin-fold protein conjugation > Cullin-based ubiquitylation complexes > CUL4-DDB1 E3 ubiquitin ligase complexes > substrate adaptor activities > substrate adaptor (ASG2) (2); Protein homeostasis > ubiquitin-proteasome system > ubiquitin-fold protein conjugation > Cullin-based ubiquitylation complexes > CUL4-DDB1 E3 ubiquitin ligase complexes > substrate adaptor activities > COP1-SPA substrate adaptor subcomplex (7)
